Malonyl-CoA biosynthesis in Sphingomonas turrisvirgatae

Class: Lipid metabolism. Proteins placed by automatic annotation (unreviewed entries).

Sub-pathway: malonyl-CoA from acetyl-CoA
Step 1 of 1: biotin carboxylase (EC 6.3.4.14). Genes: BFL28_18180 (A0A1E3LUG4)
  N(6)-biotinyl-L-lysyl-[protein] + hydrogencarbonate + ATP = N(6)-carboxybiotinyl-L-lysyl-[protein] + ADP + phosphate + H(+) [RHEA:13501]
Step 1 of 1: acetyl-CoA carboxytransferase (EC 2.1.3.15). Genes: accA (BFL28_16560, A0A1E3LVZ4), accD (BFL28_10375, A0A1E3M271)
  N(6)-carboxybiotinyl-L-lysyl-[protein] + acetyl-CoA = N(6)-biotinyl-L-lysyl-[protein] + malonyl-CoA [RHEA:54728]
